Amino acid metabolism > biosynthesis > pyruvate family > pyruvate-derived amino acids > leucine > 2-isopropylmalate synthase
Medicago truncatula, MapMan bin assignment (PLAZA 5.0)

Identifier: 4.1.3.2.5.1
Parent bin: Amino acid metabolism > biosynthesis > pyruvate family > pyruvate-derived amino acids > leucine

Genes assigned to this bin (1):
- Medtr1g116500
